L-lysine biosynthesis via DAP pathway in Sulfurimonas gotlandica GD1

Class: Amino-acid biosynthesis. Proteins placed by automatic annotation (unreviewed entries).

Sub-pathway: (S)-tetrahydrodipicolinate from L-aspartate
Step 1 of 4: aspartate kinase (EC 2.7.2.4). Genes: lysC (SMGD1_1872, B6BIN7)
  L-aspartate + ATP = 4-phospho-L-aspartate + ADP [RHEA:23776]
Step 2 of 4: aspartate-semialdehyde dehydrogenase (EC 1.2.1.11). Genes: asd (SMGD1_2133, B6BJD4)
  L-aspartate 4-semialdehyde + phosphate + NADP(+) = 4-phospho-L-aspartate + NADPH + H(+) [RHEA:24284]
Step 3 of 4: 4-hydroxy-tetrahydrodipicolinate synthase (EC 4.3.3.7). Genes: dapA (SMGD1_2479, B6BND2)
  L-aspartate 4-semialdehyde + pyruvate = (2S,4S)-4-hydroxy-2,3,4,5-tetrahydrodipicolinate + H2O + H(+) [RHEA:34171]
Step 4 of 4: 4-hydroxy-tetrahydrodipicolinate reductase (EC 1.17.1.8). Genes: dapB (SMGD1_1637, B6BI09)
  (S)-2,3,4,5-tetrahydrodipicolinate + NADP(+) + H2O = (2S,4S)-4-hydroxy-2,3,4,5-tetrahydrodipicolinate + NADPH + H(+) [RHEA:35331]
  (S)-2,3,4,5-tetrahydrodipicolinate + NAD(+) + H2O = (2S,4S)-4-hydroxy-2,3,4,5-tetrahydrodipicolinate + NADH + H(+) [RHEA:35323]

Sub-pathway: LL-2,6-diaminopimelate from (S)-tetrahydrodipicolinate (succinylase route)
Step 3 of 3: succinyl-diaminopimelate desuccinylase (EC 3.5.1.18). Genes: dapE (SMGD1_2215, B6BMY8)
  N-succinyl-(2S,6S)-2,6-diaminopimelate + H2O = (2S,6S)-2,6-diaminopimelate + succinate [RHEA:22608]

Sub-pathway: DL-2,6-diaminopimelate from LL-2,6-diaminopimelate
Step 1 of 1: diaminopimelate epimerase (EC 5.1.1.7). Genes: dapF (SMGD1_1202, H1FZB2)
  (2S,6S)-2,6-diaminopimelate = meso-2,6-diaminopimelate [RHEA:15393]

Sub-pathway: L-lysine from DL-2,6-diaminopimelate
Step 1 of 1: diaminopimelate decarboxylase (EC 4.1.1.20). Genes: lysA (SMGD1_0750, B6BME5)
  meso-2,6-diaminopimelate + H(+) = L-lysine + CO2 [RHEA:15101]

Not placed at a step:
Other members. Genes: SMGD1_2718 (B6BJJ5)
